Selenocysteinyl-tRNA(Sec) biosynthesis in Sphingomonas populi

Class: Aminoacyl-tRNA biosynthesis. Proteins placed by automatic annotation (unreviewed entries).

Sub-pathway: L-seryl-tRNA(Sec) from L-serine and tRNA(Sec)
Step 1 of 1: serine--tRNA ligase (EC 6.1.1.11). Genes: serS (EWE75_03490, A0A4Q6Y8R3)
  tRNA(Sec) + L-serine + ATP = L-seryl-tRNA(Sec) + AMP + diphosphate + H(+) [RHEA:42580]
  tRNA(Ser) + L-serine + ATP = L-seryl-tRNA(Ser) + AMP + diphosphate + H(+) [RHEA:12292]
